Pathway: Selenocompound metabolism - Eremothecium cymbalariae
KEGG pathway erc00450
Organism: Eremothecium cymbalariae (Eukaryotes > Fungi > Ascomycetes > Saccharomycetes)
Derived from the reference map by orthology, which does not show that the pathway is active here.
Only part of this genome's gene assignments is listed here.
Class: Metabolism > Metabolism of other amino acids

Reactions
Selenate => Adenylyl selenate. ATP + Selenate <=> Diphosphate + Adenylyl selenate (R04929, EC 2.7.7.4). Catalysed by sulfate adenylyltransferase: Ecym_4786.
Se-Methyl-L-selenocysteine => Methaneselenol. Se-Methyl-L-selenocysteine + H2O <=> Pyruvate + Ammonia + Methaneselenol (R09366, EC 4.4.1.1). Catalysed by cystathionine gamma-lyase: Ecym_2629.
L-Selenocysteine => L-Selenocystathionine. O-Phosphorylhomoserine + L-Selenocysteine <=> L-Selenocystathionine + Orthophosphate (R04944, EC 2.5.1.48). Catalysed by cystathionine gamma-synthase: Ecym_5169.
L-Selenocystathionine => Selenohomocysteine. L-Selenocystathionine + H2O <=> Selenohomocysteine + Ammonia + Pyruvate (R04941, EC 4.4.1.13). Catalysed by cysteine-S-conjugate beta-lyase: Ecym_8405.
Selenohomocysteine => L-Selenomethionine. Selenohomocysteine + 5-Methyltetrahydropteroyltri-L-glutamate <=> L-Selenomethionine + Tetrahydropteroyltri-L-glutamate (R09365, EC 2.1.1.14). Catalysed by 5-methyltetrahydropteroyltriglutamate--homocysteine methyltransferase: Ecym_4697.
L-Selenomethionine => Methaneselenol. L-Selenomethionine + H2O <=> Methaneselenol + Ammonia + 2-Oxobutanoate (R04770, EC 4.4.1.1). Catalysed by cystathionine gamma-lyase: Ecym_2629.
L-Selenomethionine => Selenomethionyl-tRNA(Met). ATP + L-Selenomethionine + tRNA(Met) <=> AMP + Diphosphate + Selenomethionyl-tRNA(Met) (R04773, EC 6.1.1.10). Catalysed by methionyl-tRNA synthetase: Ecym_4732, Ecym_4776.
L-Selenocysteine => L-Selenocystathionine. O-Succinyl-L-homoserine + L-Selenocysteine <=> L-Selenocystathionine + Succinate (R04946, EC 2.5.1.48). Catalysed by cystathionine gamma-synthase: Ecym_5169.
Selenite => Hydrogen selenide. Hydrogen selenide + 3 NADP+ + 3 H2O <=> Selenite + 3 NADPH + 5 H+ (R03596, EC 1.8.1.9). Catalysed by thioredoxin reductase (NADPH): Ecym_5510.
Methylselenic acid => Methaneselenol. 2 NADPH + 2 H+ + Methylselenic acid <=> 2 NADP+ + 2 H2O + Methaneselenol (R09372, EC 1.8.1.9). Catalysed by thioredoxin reductase (NADPH): Ecym_5510.
